Alanine, aspartate and glutamate metabolism - Enterocloster bolteae
KEGG pathway cbol00250
Organism: Enterocloster bolteae (Prokaryotes > Bacteria > Clostridia > Enterocloster)
The steps and any description are KEGG's general ones. This genome's genes are matched to them by orthology.
Class: Metabolism > Amino acid metabolism

[Reactions]
* L-Glutamate <=> Ammonia + 2-Oxoglutarate. L-Glutamate + NAD+ + H2O <=> 2-Oxoglutarate + Ammonia + NADH + H+ (R00243, EC 1.4.1.3). Catalysed by glutamate dehydrogenase (NAD(P)+): CGC65_23065, CGC65_28175, CGC65_30360.
* L-Glutamate <=> Ammonia + 2-Oxoglutarate. L-Glutamate + NADP+ + H2O <=> 2-Oxoglutarate + Ammonia + NADPH + H+ (R00248, EC 1.4.1.13, 1.4.1.3, 1.4.1.4). Catalysed by glutamate dehydrogenase (NAD(P)+): CGC65_23065, CGC65_28175, CGC65_30360; glutamate dehydrogenase (NADP+): CGC65_30460; glutamate synthase (NADPH) large chain: CGC65_18055; glutamate synthase (NADPH) small chain: gltA (CGC65_08360), CGC65_10225, CGC65_18050.
* L-Glutamine + 2-Oxoglutarate => L-Glutamate. 2 L-Glutamate + NADP+ <=> L-Glutamine + 2-Oxoglutarate + NADPH + H+ (R00114, EC 1.4.1.13). Catalysed by glutamate synthase (NADPH) large chain: CGC65_18055; glutamate synthase (NADPH) small chain: gltA, CGC65_10225, CGC65_18050.
* L-Glutamate => L-Glutamine. ATP + L-Glutamate + Ammonia <=> ADP + Orthophosphate + L-Glutamine (R00253, EC 6.3.1.2). Catalysed by glutamine synthetase: glnA (CGC65_06785), CGC65_27145.
* L-Glutamine => Ammonia + L-Glutamate. L-Glutamine + H2O <=> L-Glutamate + Ammonia (R00256, EC 6.3.5.5). Catalysed by carbamoyl-phosphate synthase large subunit: CGC65_03505, CGC65_06940; carbamoyl-phosphate synthase small subunit: CGC65_06935.
* L-Glutamine => Carbamoyl phosphate. 2 ATP + L-Glutamine + HCO3- + H2O <=> 2 ADP + Orthophosphate + L-Glutamate + Carbamoyl phosphate (R00575, EC 6.3.5.5). Catalysed by carbamoyl-phosphate synthase large subunit: CGC65_03505, CGC65_06940; carbamoyl-phosphate synthase small subunit: CGC65_06935.
* L-Glutamine => D-Glucosamine 6-phosphate. L-Glutamine + D-Fructose 6-phosphate <=> L-Glutamate + D-Glucosamine 6-phosphate (R00768, EC 2.6.1.16). Catalysed by glutamine---fructose-6-phosphate transaminase (isomerizing): glmS (CGC65_15215).
* L-Glutamine => 5-Phosphoribosylamine. 5-Phosphoribosylamine + Diphosphate + L-Glutamate <=> L-Glutamine + 5-Phospho-alpha-D-ribose 1-diphosphate + H2O (R01072, EC 2.4.2.14). Catalysed by amidophosphoribosyltransferase: CGC65_12885, purF (CGC65_13340).
* L-Aspartate <=> Oxaloacetate. L-Aspartate + 2-Oxoglutarate <=> Oxaloacetate + L-Glutamate (R00355, EC 2.6.1.1). Catalysed by aspartate aminotransferase: CGC65_12180.
* L-Aspartate => Oxaloacetate. L-Aspartate + H2O + Oxygen <=> Oxaloacetate + Ammonia + Hydrogen peroxide (R00357, EC 1.4.3.16). Catalysed by L-aspartate oxidase: CGC65_14435.
* L-Aspartate => L-Asparagine. ATP + L-Aspartate + Ammonia <=> AMP + Diphosphate + L-Asparagine (R00483, EC 6.3.1.1). Catalysed by aspartate--ammonia ligase: CGC65_21370.
* L-Asparagine => L-Aspartate. L-Asparagine + H2O <=> L-Aspartate + Ammonia (R00485, EC 3.5.1.1). Catalysed by L-asparaginase: CGC65_10825.
* L-Aspartate => Fumarate. L-Aspartate <=> Fumarate + Ammonia (R00490, EC 4.3.1.1). Catalysed by aspartate ammonia-lyase: aspA (CGC65_19035).
* L-Aspartate <=> L-Asparagine. ATP + L-Aspartate + L-Glutamine + H2O <=> AMP + Diphosphate + L-Asparagine + L-Glutamate (R00578, EC 6.3.5.4). Catalysed by asparagine synthase (glutamine-hydrolysing): asnB (CGC65_12285).
* L-Aspartate => N6-(1,2-Dicarboxyethyl)-AMP. GTP + IMP + L-Aspartate <=> GDP + Orthophosphate + N6-(1,2-Dicarboxyethyl)-AMP (R01135, EC 6.3.4.4). Catalysed by adenylosuccinate synthase: CGC65_13360.
* N6-(1,2-Dicarboxyethyl)-AMP => Fumarate. N6-(1,2-Dicarboxyethyl)-AMP <=> Fumarate + AMP (R01083, EC 4.3.2.2). Catalysed by adenylosuccinate lyase: CGC65_13345.
* L-Aspartate => N-Carbamoyl-L-aspartate. Carbamoyl phosphate + L-Aspartate <=> Orthophosphate + N-Carbamoyl-L-aspartate (R01397, EC 2.1.3.2). Catalysed by aspartate carbamoyltransferase catalytic subunit: pyrB (CGC65_16675); aspartate carbamoyltransferase regulatory subunit: CGC65_16680.
* L-Aspartate => N-(L-Arginino)succinate. ATP + L-Citrulline + L-Aspartate <=> AMP + Diphosphate + N-(L-Arginino)succinate (R01954, EC 6.3.4.5). Catalysed by argininosuccinate synthase: CGC65_21920.
* N-(L-Arginino)succinate => Fumarate. N-(L-Arginino)succinate <=> Fumarate + L-Arginine (R01086, EC 4.3.2.1). Catalysed by argininosuccinate lyase: argH (CGC65_18765), argH (CGC65_21970), argH (CGC65_22565).

[Compounds on the reference map, across all species]
Ammonia; Pyruvate; L-Glutamate; 2-Oxoglutarate; Oxaloacetate; L-Alanine; Succinate; L-Aspartate; L-Glutamine; Fumarate; L-Asparagine; Citrate; Carbamoyl phosphate; Succinate semialdehyde; 4-Aminobutanoate; D-Glucosamine 6-phosphate; D-Aspartate; N-Carbamoyl-L-aspartate; 2-Oxoglutaramate; N-Acetyl-L-aspartate; 2-Oxosuccinamate; 5-Phosphoribosylamine; N-(L-Arginino)succinate; N6-(1,2-Dicarboxyethyl)-AMP; (S)-1-Pyrroline-5-carboxylate; N-Acetylaspartylglutamate; beta-Citryl-L-glutamate; N-Acetylaspartylglutamylglutamate

[Related pathways]
* Glycolysis / Gluconeogenesis; Citrate cycle (TCA cycle); Arginine biosynthesis; Purine metabolism; Pyrimidine metabolism; Glycine, serine and threonine metabolism; Monobactam biosynthesis; Lysine biosynthesis; Arginine and proline metabolism; Histidine metabolism; beta-Alanine metabolism; Cyanoamino acid metabolism; D-Amino acid metabolism; Glutathione metabolism; Amino sugar and nucleotide sugar metabolism; Pyruvate metabolism; Glyoxylate and dicarboxylate metabolism; Butanoate metabolism; C5-Branched dibasic acid metabolism; Nicotinate and nicotinamide metabolism; Pantothenate and CoA biosynthesis; Porphyrin metabolism; Nitrogen metabolism
